One subsystem of KBase model GCF_000737515.1, a genome-scale metabolic model of Hymenobacter sp. APR13: 12 reactions and 12 genes.
The model file names no subsystems; reactions are grouped by the subsystem or pathway that their identifiers have in BiGG, VMH, KEGG or MetaCyc, so a group may be only a fragment of its pathway.

1. ATP:NAD+ 2'-phosphotransferase, EC 2.7.1.23
   ATP + NAD <=> NADP + ADP + H+  (cytosol)
   Genes: N008_RS06080

2. Nicotinate D-ribonucleotide phosphohydrolase, EC 3.1.3.5
   H2O + Nicotinate ribonucleotide => Phosphate + Nicotinate D-ribonucleoside  (cytosol)
   Genes: N008_RS12835 and N008_RS12840 and N008_RS01810

3. Nicotinate D-ribonucleoside:orthophosphate ribosyltransferase, EC 2.4.2.1
   Phosphate + Nicotinate D-ribonucleoside <=> H+ + Niacin + Ribose 1-phosphate  (cytosol)
   Genes: N008_RS02700 and N008_RS00765

4. Nicotinate D-ribonucleotide:diphosphate phosphoribosyltransferase, EC 2.4.2.11
   PPi + Nicotinate ribonucleotide <=> PRPP + Niacin  (cytosol)
   Genes: N008_RS10140

5. Nicotinate-nucleotide:pyrophosphate phosphoribosyltransferase (carboxylating), EC 2.4.2.19
   H+ + PRPP + Quinolinate => CO2 + PPi + Nicotinate ribonucleotide  (cytosol)
   Genes: N008_RS08630

6. ATP:nicotinamide-nucleotide adenylyltransferase, EC 2.7.7.1, 2.7.7.18
   ATP + Nicotinate ribonucleotide <=> PPi + Deamido-NAD  (cytosol)
   Genes: N008_RS11035

7. Deamido-NAD+:L-glutamine amido-ligase (AMP-forming), EC 6.3.5.1
   H2O + ATP + L-Glutamine + Deamido-NAD => NAD + PPi + AMP + L-Glutamate + 2 H+  (cytosol)
   Genes: N008_RS04165

8. deamido-NAD+:ammonia ligase (AMP-forming), EC 6.3.1.5, 6.3.5.1
   ATP + NH3 + Deamido-NAD => NAD + PPi + AMP + 2 H+  (cytosol)
   Genes: N008_RS04165

9. N-Ribosylnicotinamide:orthophosphate ribosyltransferase, EC 2.4.2.1
   Phosphate + N-Ribosylnicotinamide <=> H+ + Nicotinamide + Ribose 1-phosphate  (cytosol)
   Genes: N008_RS02700 and N008_RS00765

10. Nicotinamide amidohydrolase, EC 3.5.1.19, 3.5.1.4
   H2O + Nicotinamide => NH3 + Niacin  (cytosol)
   Genes: N008_RS01140

11. Nicotinamide ribonucleotide phosphohydrolase, EC 3.1.3.5
   H2O + Nicotinamide ribonucleotide => Phosphate + N-Ribosylnicotinamide  (cytosol)
   Genes: N008_RS01810 and N008_RS12835 and N008_RS12840

12. ATP:N-ribosylnicotinamide 5'-phosphotransferase, EC 2.7.1.22
   ATP + N-Ribosylnicotinamide <=> ADP + H+ + Nicotinamide ribonucleotide  (cytosol)
   Genes: N008_RS11750

Subsystem: Nicotinate and nicotinamide metabolism